One subsystem of 2754694.3 (emmamglass/ProbioticsAndWomensHealth), a genome-scale metabolic model of Chryseobacterium manosquense: 4 reactions and 2 genes.
The model file names no subsystems; reactions are grouped by the subsystem or pathway that their identifiers have in BiGG, VMH, KEGG or MetaCyc, so a group may be only a fragment of its pathway.
Identifiers like blin:BLSMQ_3109 are KEGG genes, often of other species, which seem to stand in for this genome's matching genes.

1. Lycopene Beta-Cyclase, EC 5.5.1.19
   Lycopene => gamma-Carotene  (cytosol)
   Genes: blin:BLSMQ_3109

2. Prephytoene-Diphosphate Synthase, EC 2.5.1.32, 2.5.1.99
   2 Geranylgeranyl diphosphate => PPi + H+ + Prephytoene diphosphate  (cytosol)
   Genes: ctak:4412677_00187

3. Prephytoene-Diphosphate Synthase, EC 2.5.1.32
   Prephytoene diphosphate <=> 15-cis-Phytoene + PPi + H+  (cytosol)
   Genes: ctak:4412677_00187

4. PSase, EC 2.5.1.32
   Prephytoene diphosphate <=> Phytoene + PPi + H+  (cytosol)
   Genes: ctak:4412677_00187

Subsystem: Carotenoid biosynthesis